Mycoplasmoides pneumoniae 10-1048

Carbohydrate-active enzymes of this genome, by CAZy family (locus or protein name [GenBank protein]).
Taxonomy ID: 2104
Lineage: cellular organisms; Bacteria; Bacillati; Mycoplasmatota; Mycoplasmoidales; Mycoplasmoidaceae; Mycoplasmoides
GlycosylTransferases (GT) in 3 proteins

GT2 (3): FA920_00420 [QHR04340.1]; FA920_02795 [QHR04724.1]; FA920_00155 [QHR04291.1]